RNA processing > mRNA silencing > miRNA pathway > HYL1-interacting scaffold factor (CARP9)
Selaginella moellendorffii, MapMan bin assignment (PLAZA 5.0)

Identifier: 16.9.2.4
Parent bin: RNA processing > mRNA silencing > miRNA pathway

Genes assigned to this bin (1):
- SMO334G0114
